Organism: Rattus rattus
Source: Rat Genome Database Pathway Ontology annotations
Evidence codes: ISO sequence orthology

Genes annotated directly (2):
- Ugt1a1 (UDP glucuronosyltransferase family 1 member A1): ISO PMID:18674515
- Abcb1 (ATP binding cassette subfamily B member 1): ISO PMID:10725273

Pathway: losartan pharmacokinetics pathway
The pathway of processing - absorption, distribution, metabolism or elimination - of losartan. The drug is an angiotensin II receptor type 1 antagonist used in the treatment of hypertension and heart failure. Genetic variations can result in changes in the availability of the drug.
Identifier: PW:0001463
Parent terms: is a losartan drug pathway
